Xylene degradation - Pannonibacter phragmitetus
KEGG pathway pphr00622
Organism: Pannonibacter phragmitetus (Prokaryotes > Bacteria > Alphaproteobacteria > Pannonibacter)
The steps and any description are KEGG's general ones. This genome's genes are matched to them by orthology.
Class: Metabolism > Xenobiotics biodegradation and metabolism

Xylene degradation, xylene => methylbenzoate (module M00537, partly present)
(1) p-Xylene => 4-Methylbenzyl alcohol. Reaction R05288. No gene is listed for this step.
(2) 4-Methylbenzyl alcohol => p-Tolualdehyde. 4-Methylbenzyl alcohol + NAD+ <=> p-Tolualdehyde + NADH + H+ (R05282, EC 1.1.1.90). Catalysed by aryl-alcohol dehydrogenase: APZ00_17790.
(3) p-Tolualdehyde => Toluate. p-Tolualdehyde + NADP+ + H2O <=> Toluate + NADPH + H+ (R05289, EC 1.2.1.28). Catalysed by benzaldehyde dehydrogenase (NAD): APZ00_17785.
(4) New starting compound: o-Xylene => 2-Methylbenzyl alcohol. Reaction R05442. No gene is listed for this step.
(5) 2-Methylbenzyl alcohol => 2-Methylbenzaldehyde. 2-Methylbenzyl alcohol + NAD+ <=> 2-Methylbenzaldehyde + NADH + H+ (R05348, EC 1.1.1.90). Catalysed by aryl-alcohol dehydrogenase: APZ00_17790.
(6) 2-Methylbenzaldehyde => o-Toluate. 2-Methylbenzaldehyde + NADP+ + H2O <=> o-Toluate + NADPH + H+ (R05663, EC 1.2.1.28). Catalysed by benzaldehyde dehydrogenase (NAD): APZ00_17785.
(7) New starting compound: m-Xylene => 3-Methylbenzyl alcohol. Reaction R05443. No gene is listed for this step.
(8) 3-Methylbenzyl alcohol => 3-Methylbenzaldehyde. 3-Methylbenzyl alcohol + NAD+ <=> 3-Methylbenzaldehyde + NADH + H+ (R05347, EC 1.1.1.90). Catalysed by aryl-alcohol dehydrogenase: APZ00_17790.
(9) 3-Methylbenzaldehyde => m-Methylbenzoate. 3-Methylbenzaldehyde + NADP+ + H2O <=> m-Methylbenzoate + NADPH + H+ (R05664, EC 1.2.1.28). Catalysed by benzaldehyde dehydrogenase (NAD): APZ00_17785.

Further reactions
2-Hydroxy-5-methyl-cis,cis-muconate <=> 2-Oxo-5-methyl-cis-muconate (R05389, EC 5.3.2.6). Catalysed by 4-oxalocrotonate tautomerase: APZ00_11300.
